Organism: Piaya cayana. Proteins placed by automatic annotation (unreviewed entries).

Sub-pathway: S-adenosylmethioninamine from S-adenosyl-L-methionine
Step 1 of 1: adenosylmethionine decarboxylase (EC 4.1.1.50). Genes: Amd1 (PIACAY_R02203, A0A850XMB2)
  S-adenosyl-L-methionine + H(+) = S-adenosyl 3-(methylsulfanyl)propylamine + CO2 [RHEA:15981]

Pathway: S-adenosylmethioninamine biosynthesis (amine and polyamine biosynthesis) in Piaya cayana.
